Cell wall organisation > hemicellulose > xylan > modification and degradation > glucuronoxylan 4-O-methyltransferase
Durio zibethinus, MapMan bin assignment (PLAZA 5.0)

Identifier: 21.2.2.2.3
Parent bin: Cell wall organisation > hemicellulose > xylan > modification and degradation

Genes assigned to this bin (4):
- Duzib132G0597
- Duzib248G1201
- Duzib177G1168
- Duzib052G0518
